Lipoprotein biosynthesis (N-acyl transfer) in Coraliomargarita sinensis

Class: Protein modification. Proteins placed by automatic annotation (unreviewed entries).

Member: apolipoprotein N-acyltransferase (EC 2.3.1.269). Genes: lnt (DDZ13_00850, A0A317ZNM9)
  N-terminal S-1,2-diacyl-sn-glyceryl-L-cysteinyl-[lipoprotein] + a glycerophospholipid = N-acyl-S-1,2-diacyl-sn-glyceryl-L-cysteinyl-[lipoprotein] + a 2-acyl-sn-glycero-3-phospholipid + H(+) [RHEA:48228]
